A KEGG organism pathway
Organism: Candidatus Competibacteraceae bacterium Lyne_18-Q3-R50-59_BATAC.383_cln (Prokaryotes > Bacteria > other Gammaproteobacteria > unclassified Gammaproteobacteria)
Derived from the reference map by orthology, which does not show that the pathway is active here.
Only part of this genome's gene assignments is listed here.

Reactions:
- dTDP-glucose => dTDP-4-oxo-6-deoxy-D-glucose. dTDP-glucose <=> dTDP-4-oxo-6-deoxy-D-glucose + H2O (R06513, EC 4.2.1.46). Catalysed by dTDP-glucose 4,6-dehydratase: rfbB (IPM89_03120).

Name of this pathway: Biosynthesis of vancomycin group antibiotics - Candidatus Competibacteraceae bacterium Lyne_18-Q3-R50-59_BATAC.383_cln
KEGG pathway cbly01055
Class: Metabolism > Metabolism of terpenoids and polyketides
